S-adenosylmethioninamine biosynthesis in Gossypium tomentosum

Class: Amine and polyamine biosynthesis. Proteins placed by automatic annotation (unreviewed entries).

Sub-pathway: S-adenosylmethioninamine from S-adenosyl-L-methionine
Step 1 of 1: adenosylmethionine decarboxylase (EC 4.1.1.50). Genes: ES332_D13G108100v1 (A0A5D2HVU4), ES332_D10G196000v1 (A0A5D2J787), ES332_D09G270500v1 (A0A5D2JM84), ES332_D08G047900v1 (A0A5D2JPV1), ES332_D05G009300v1 (A0A5D2KPH3), ES332_D02G066100v1 (A0A5D2LTY8), ES332_D02G168600v1 (A0A5D2LY58), ES332_A13G117300v1 (A0A5D2MJJ6), ES332_A10G125300v1 (A0A5D2NRE0), ES332_A09G269700v1 (A0A5D2P849), ES332_A08G045100v1 (A0A5D2PBC8), ES332_A03G132800v1 (A0A5D2R6K2), ES332_A02G054100v1 (A0A5D2RDA6)
  S-adenosyl-L-methionine + H(+) = S-adenosyl 3-(methylsulfanyl)propylamine + CO2 [RHEA:15981]
